Organism: Sorghum bicolor
Source: SorghumCyc 1.0.1 (computationally predicted pathway/genome database)

Reaction steps:
1. pyruvate + coenzyme A + an oxidized ferredoxin => acetyl-CoA + CO2 + a reduced ferredoxin (EC 1.2.7.1)
   no enzyme is linked to this step in the database
2. acetyl-CoA + diphosphate + AMP => coenzyme A + acetate + ATP (EC 6.2.1.1)
   enzyme: acetyl-coenzyme A synthetase 2, putative, expressed, encoded by Sb06g015180.1 (SB06G015180.1), Sb04g021370.1 (SB04G021370.1)
3. a reduced ferredoxin + 2 H+ => H2 + an oxidized ferredoxin (EC 1.12.7.2)
   enzyme: photosystem II P680 chlorophyll A apoprotein, putative, expressed, encoded by Sb03g017600.1 (SB03G017600.1), Sb03g020131.1 (SB03G020131.1), Sb03g020160.1 (SB03G020160.1), Sb03g020200.1 (SB03G020200.1), Sb03g033090.1 (SB03G033090.1), Sb09g026580.1 (SB09G026580.1)
   enzyme: narf-like protein, putative, expressed, encoded by Sb01g008090.1 (SB01G008090.1), Sb01g008100.1 (SB01G008100.1)
   follows step 1
4. 2 acetyl-CoA => acetoacetyl-CoA + coenzyme A (EC 2.3.1.9)
   enzyme: acetyl-CoA C-acetyltransferase, encoded by Sb08g023050.2 (SB08G023050.2), Sb08g023050.1 (SB08G023050.1), Sb01g033360.2 (SB01G033360.2), Sb01g033360.1 (SB01G033360.1)
5. acetoacetyl-CoA + NADH => 3-hydroxybutyryl-CoA + NAD+ (EC 1.1.1.35)
   enzyme: peroxisomal fatty acid beta-oxidation multifunctional protein, putative, expressed, encoded by Sb03g013790.1 (SB03G013790.1), Sb03g013790.2 (SB03G013790.2), Sb03g013790.3 (SB03G013790.3), Sb09g017970.1 (SB09G017970.1), Sb04g010370.1 (SB04G010370.1)
6. 3-hydroxybutyryl-CoA => H2O + crotonyl-CoA (EC 4.2.1.55)
   enzyme: enoyl-CoA hydratase, encoded by Sb09g017970.1 (SB09G017970.1), Sb04g033140.1 (SB04G033140.1), Sb04g033130.1 (SB04G033130.1), Sb04g010370.1 (SB04G010370.1), Sb03g044410.1 (SB03G044410.1), Sb03g013790.3 (SB03G013790.3), Sb03g013790.2 (SB03G013790.2), Sb03g013790.1 (SB03G013790.1)
7. crotonyl-CoA + reduced electron transferring flavoprotein => butyryl-CoA + an oxidized electron transferring flavoprotein (EC 1.3.99.2)
   no enzyme is linked to this step in the database
8. phosphate + butyryl-CoA => butyryl phosphate + coenzyme A (EC 2.3.1.19)
   no enzyme is linked to this step in the database
9. butyryl phosphate + ADP => butyrate + ATP (EC 2.7.2.7)
   no enzyme is linked to this step in the database

Genes (22): Sb06g015180.1, Sb04g021370.1, Sb03g017600.1, Sb03g020131.1, Sb03g020160.1, Sb03g020200.1, Sb03g033090.1, Sb01g008090.1, Sb01g008100.1, Sb09g026580.1, Sb08g023050.2, Sb08g023050.1, Sb01g033360.2, Sb01g033360.1, Sb03g013790.1, Sb03g013790.2, Sb03g013790.3, Sb09g017970.1, Sb04g010370.1, Sb04g033140.1, Sb04g033130.1, Sb03g044410.1

Pathway name: glutamate degradation VII (to butyrate)

Identifier: GLUDEG-II-PWY
Synonyms: glutamate fermentation; mesaconate pathway
Pathway class: Glutamate Degradation
Sub-pathways: acetyl CoA fermentation to butyrate
Expected taxonomic range: Firmicutes; Proteobacteria
Evidence: computational
